A KEGG organism pathway
Organism: Anopheles arabiensis (Eukaryotes > Animals > Insects > Diptera)
Projected from a reference pathway through KEGG orthologs, so not all of it need apply to this organism.

## Reaction sequence 1
(1) [Protein]-L-serine => (Xyl)1 (Ser)1. UDP-D-xylose + [Protein]-L-serine <=> UDP + G00154 (R05925, EC 2.4.2.26). Catalysed by protein xylosyltransferase: oxt (120897914), 120897916.
(2) (Xyl)1 (Ser)1 => (Gal)1 (Xyl)1 (Ser)1. UDP-D-galactose + G00154 <=> UDP + G00155 (R05926, EC 2.4.1.133). Catalysed by xylosylprotein 4-beta-galactosyltransferase: beta4GalT7 (120904094).
(3) (Gal)1 (Xyl)1 (Ser)1 => (Gal)2 (Xyl)1 (Ser)1. UDP-D-galactose + G00155 <=> UDP + G00156 (R05927, EC 2.4.1.134). Catalysed by galactosylxylosylprotein 3-beta-galactosyltransferase: beta3GalTII (120901636).
(4) (Gal)2 (Xyl)1 (Ser)1 => (Gal)2 (GlcA)1 (Xyl)1 (Ser)1. UDP-D-glucuronate + G00156 <=> UDP + G00157 (R05928, EC 2.4.1.135). Catalysed by galactosylgalactosylxylosylprotein 3-beta-glucuronosyltransferase 3: GlcAT-I (120896559).

## Reaction sequence 2
(1) (Gal)2 (GlcA)1 (Xyl)1 (Ser)1 => (Gal)2 (GlcA)1 (GlcNAc)1 (Xyl)1 (Ser)1. UDP-N-acetyl-D-glucosamine + G00157 <=> UDP + G00162 (R05930, EC 2.4.1.223). Catalysed by alpha-1,4-N-acetylglucosaminyltransferase EXTL3: botv (120893798).
(2) (Gal)2 (GlcA)1 (GlcNAc)1 (Xyl)1 (Ser)1 => (Gal)2 (GlcA)2 (GlcNAc)1 (Xyl)1 (Ser)1. UDP-D-glucuronate + G00162 <=> UDP + G00163 (R05935, EC 2.4.1.225). Catalysed by glucuronyl/N-acetylglucosaminyl transferase EXT1: ttv (120901724); glucuronyl/N-acetylglucosaminyl transferase EXT2: sotv (120906198).
(3) (Gal)2 (GlcA)2 (GlcNAc)1 (Xyl)1 (Ser)1 => (Gal)2 (GlcA)2 (GlcNAc)2 (Xyl)1 (Ser)1. UDP-N-acetyl-D-glucosamine + G00163 <=> UDP + G00164 (R05936, EC 2.4.1.224). Catalysed by alpha-1,4-N-acetylglucosaminyltransferase EXTL3: botv.

## Further reactions
  G00164 + UDP-D-glucuronate <=> G00165 + UDP (R10138, EC 2.4.1.225). Catalysed by glucuronyl/N-acetylglucosaminyl transferase EXT1: ttv; glucuronyl/N-acetylglucosaminyl transferase EXT2: sotv.
  G00165 + UDP-N-acetyl-D-glucosamine <=> G13062 + UDP (R10139, EC 2.4.1.224). Catalysed by glucuronyl/N-acetylglucosaminyl transferase EXT1: ttv; glucuronyl/N-acetylglucosaminyl transferase EXT2: sotv.

## Other genes on the map
  sfl (120898463): bifunctional heparan sulfate N-deacetylase/N-sulfotransferase [K02577; EC 3.5.1.-, 2.8.2.8]
  Hsepi (120894259): D-glucuronyl C5-epimerase B isoform X1 [K01793; EC 5.1.3.17]
  Hs2st (120901788): heparin sulfate O-sulfotransferase [K02513; EC 2.8.2.-]
  Hs6st (120898283): heparan-sulfate 6-O-sulfotransferase 1 [K02514; EC 2.8.2.-]
  Hs3st-B (120905615): heparan sulfate glucosamine 3-O-sulfotransferase 6 isoform X1 [K07809; EC 2.8.2.30]
  Hs3st-A (120893289): heparan sulfate glucosamine 3-O-sulfotransferase 5 [K08104; EC 2.8.2.23]

This pathway is Glycosaminoglycan biosynthesis - heparan sulfate / heparin - Anopheles arabiensis.
KEGG pathway aara00534
Class: Metabolism > Glycan biosynthesis and metabolism

## Modules complete in this genome
  Glycosaminoglycan biosynthesis, linkage tetrasaccharide (M00057)
  Glycosaminoglycan biosynthesis, heparan sulfate backbone (M00059)
